Organism: Mus musculus (translated from human by orthology)

Regulation collected from pathway and interaction resources:
Cdk1 (Cyclin-dependent kinase 1) activates [this gene product] [NetworKIN, PhosphoNetworks, SIGNOR, Wang; PMID 17570479, 10831611]
Hipk3 (Homeodomain-interacting protein kinase 3) acts on [this gene product] [HPRD, PhosphoPoint, SPIKE; PMID 15231748, 16713569]
Lats1 (Serine/threonine-protein kinase LATS1) activates [this gene product] [HPRD, IntAct, Lit-BM-17, PhosphoNetworks, PhosphoPoint, SPIKE, Wang; PMID 10831611, 16713569]
Akt1 (RAC-alpha serine/threonine-protein kinase) inhibits [this gene product] [HPRD, PhosphoSite, SIGNOR, iPTMnet, phosphoELM; PMID 17572661]
Gsk3b (Glycogen synthase kinase-3 beta) activates [this gene product] [NetworKIN, PhosphoNetworks, Wang; PMID 17570479]
Wnk1 (Serine/threonine-protein kinase WNK1) activates [this gene product] [PhosphoNetworks, SPIKE, Wang; PMID 20936779]
Signalling regulators without a cited paper, each activates [this gene product]: Aurkb, Bmp2k, Cdk18, Cdk5, Cdk6, Cdk7, Chek2, Clk4, Csnk1g2, Dmpk, Dyrk1b, Epha3, Gm42878, Grk5, Mapkapk5, Nek2, Nek3, Pim2, Prkaa2, Prkaca, Raf1, Rps6ka1, Rps6ka2, Rps6ka4, Sik1, Stk4, Tesk2, Tgfbr2, Tnni3k, Uhmk1, Ulk3, Wee1 [PhosphoNetworks, Wang]; Btk, Bub1, Camkk1, Cdh1, Clk2, Ctnna1, Ctnnb1, Ctnnd1, F2, Fgfr2, Fgfr4, Fgr, Fyn, Jup, Lck, Map2k7, Prkca, Prkci, Prkcz, Ptk2, Ptk2b, Syk, Trib3, Tyk2 [Wang]
Signalling regulators without a cited paper, each acts on [this gene product]: Cdk2 [HPRD, PhosphoSite, iPTMnet, phosphoELM]
Ctnnb1 (Catenin beta-1) induces transcription of [this gene product] [TFactS; PMID 16132617]
Smad3 (SMAD family member 3) induces transcription of [this gene product] [ExTRI, NTNU.Curated; PMID 22778267]
Phosphorylation at Ser144 by Akt1 [HPRD, PhosphoSite, SIGNOR, phosphoELM; PMID 17572661]
Phosphorylation at Ser300 by Cdk2 [HPRD, PhosphoSite, phosphoELM]
Phosphorylation at Ser305 by Cdk2 [HPRD, PhosphoSite, phosphoELM]
Phosphorylation at Thr307 by Cdk2 [HPRD, PhosphoSite]
Binding partners, no direction known: Actb [Adhesome, KEGG, Wang; PMID 10592173]; Actn1 [Adhesome, BioGRID, Cui2007, HINT, HPRD, Lit-BM-17, SPIKE, Wang; PMID 10224105, 10592173, 11423549, 1541635, 16713569]; Actn4 [KEGG, Wang]; Atxn1 [HPRD, SPIKE; PMID 16713569]; Bcar1 [Adhesome, Wang; PMID 11782456]; Bspry [HINT, HPRD; PMID 10978534, 11423549]; Cass4 [HuRI, IntAct; PMID 31413325, 32296183]; Csrp1 [Adhesome, Wang; PMID 1469049, 9560318]; Evl [HINT, HuRI, IntAct; PMID 33961781, 32296183]; Fn1 [Lit-BM-17, Wang; PMID 19738201]; Imp3 [HuRI, IntAct; PMID 25416956, 29892012, 31515488, 32296183]; Lasp1 [Adhesome, HINT, HPRD, LMPID, Lit-BM-17, Wang; PMID 15004028, 22665060]; Nebl [HINT, HPRD, LMPID, Lit-BM-17, SPIKE; PMID 11423549, 15004028, 16713569]; Nebl [HINT, HPRD, LMPID, Lit-BM-17, SPIKE; PMID 11423549, 15004028, 16713569]; Nedd9 [Adhesome, HPRD, Wang; PMID 11782456]; Rph3al [HPRD, SPIKE; PMID 9367993, 16713569]; Rtn4ip1 [HuRI, IntAct; PMID 29892012, 31515488, 32296183]; Srebf2 [SPIKE; PMID 20936779]; Tes [Adhesome, HPRD, Wang; PMID 12571287, 12695497]; Tuft1 [HINT, IntAct; PMID 33961781, 29892012, 31515488]; Vav1 [Adhesome, HPRD, SPIKE, Wang; PMID 8622875, 16713569]; Vav3 [Adhesome, HPRD, SPIKE, Wang; PMID 8622875, 16713569]

Target: Zyx
Identifier: Q62523
Protein name: Zyxin